L-leucine biosynthesis in Aquirhabdus parva

Class: Amino-acid biosynthesis. Proteins placed by automatic annotation (unreviewed entries).

Sub-pathway: L-leucine from 3-methyl-2-oxobutanoate
Step 1 of 4: 2-isopropylmalate synthase (EC 2.3.3.13). Genes: leuA (HYN46_09960, A0A345P776), leuA (HYN46_01800, A0A345PB00)
  3-methyl-2-oxobutanoate + acetyl-CoA + H2O = (2S)-2-isopropylmalate + CoA + H(+) [RHEA:21524]
Step 2 of 4: 3-isopropylmalate dehydratase (EC 4.2.1.33). Genes: leuD (HYN46_10635, A0A345P7J7), leuC (HYN46_10640, A0A345P7J8)
  (2R,3S)-3-isopropylmalate = (2S)-2-isopropylmalate [RHEA:32287]
Step 3 of 4: 3-isopropylmalate dehydrogenase (EC 1.1.1.85). Genes: leuB (HYN46_10625, A0A345P7J5)
  (2R,3S)-3-isopropylmalate + NAD(+) = 4-methyl-2-oxopentanoate + CO2 + NADH [RHEA:32271]
Step 4 of 4: branched-chain-amino-acid transaminase (EC 2.6.1.42). Genes: ilvE (HYN46_09790, A0A345P748)
  L-isoleucine + 2-oxoglutarate = (S)-3-methyl-2-oxopentanoate + L-glutamate [RHEA:24801]
  L-leucine + 2-oxoglutarate = 4-methyl-2-oxopentanoate + L-glutamate [RHEA:18321]
  L-valine + 2-oxoglutarate = 3-methyl-2-oxobutanoate + L-glutamate [RHEA:24813]
